# Redox homeostasis > enzymatic reactive oxygen scavenging > superoxide dismutase activities > copper chaperone (CCS)

Organism: Solanum lycopersicum
Source: MapMan bin assignment (PLAZA 5.0)

Genes assigned to this bin (1):
- CCS (copper chaperone for superoxide dismutase)

Identifier: 10.2.1.4
Parent bin: Redox homeostasis > enzymatic reactive oxygen scavenging > superoxide dismutase activities
